Pathway: mRNA surveillance pathway - Monoraphidium neglectum
KEGG pathway mng03015
Organism: Monoraphidium neglectum (Eukaryotes > Plants > Green algae > Chlorophyceae)
Derived from the reference map by orthology, which does not show that the pathway is active here.
Class: Genetic Information Processing > Translation

The mRNA surveillance pathway is a quality control mechanism that detects and degrades abnormal mRNAs. These pathways include nonsense-mediated mRNA decay (NMD), nonstop mRNA decay (NSD), and no-go decay (NGD). NMD is a mechanism that eliminates mRNAs containing premature translation-termination codons (PTCs). In vertebrates, PTCs trigger efficient NMD when located upstream of an exon junction complex (EJC). Upf3, together with Upf1 and Upf2, may signal the presence of the PTC to the 5'end of the transcript, resulting in decapping and rapid exonucleolytic digestion of the mRNA. In the NSD pathway, which targets mRNAs lacking termination codons, the ribosome is believed to translate through the 3' untranslated region and stall at the end of the poly(A) tail. NSD involves an eRF3-like protein, Ski7p, which is hypothesized to bind the empty A site of the ribosome and recruit the exosome to degrade the mRNA from the 3' end. NGD targets mRNAs with stalls in translation elongation for endonucleolytic cleavage in a process involving the Dom34 and Hbs1 proteins.

## Interactions and regulation (reference wiring, genes placed by orthology)
Key: -> activation, -| inhibition, => induced expression, =| repressed expression, --- binding, -+- dissociation, ..> indirect effect, -/- lost interaction, ... state change.
the complex of MNEG_0425 [CPSF3] + MNEG_13031 [CPSF2] --- the complex of MNEG_7910 [PFS2] + MNEG_1738 [PPP1C] + MNEG_11572 [SSU72]/MNEG_4202 [SSU72]
MNEG_10625 [MSI] group (MNEG_10625 [MSI], MNEG_10937 [MSI], MNEG_10950 [MSI], MNEG_13501 [MSI], MNEG_5422 [MSI]) --- MNEG_3117 [PABPC]/MNEG_9600 [PABPC]
MNEG_13028 [UPF2] --- MNEG_3938 [ERF3]
MNEG_3938 [ERF3] --- MNEG_3117 [PABPC]/MNEG_9600 [PABPC]

## Genes
MNEG_9508: nuclear cap-binding protein subunit 2 [K12883]
MNEG_13059: hypothetical protein [K12876]
MNEG_13319: putative protein mago nashi [K12877]
MNEG_11067: translation initiation factor eIF-4A 3 [K13025; EC 5.6.2.7]
MNEG_6762: hypothetical protein [K13114]
MNEG_16100: THO complex subunit 4 [K12881]
MNEG_14742: hypothetical protein [K18655; EC 5.6.2.7]
MNEG_0605: hypothetical protein [K12812; EC 5.6.2.7]
MNEG_5945: hypothetical protein [K14294]
MNEG_4782: Serine/arginine repetitive matrix protein 1 [K13171]
MNEG_4302: hypothetical protein [K13098]
MNEG_10644: Polyadenylate-binding protein 2 [K14396]
MNEG_13944: Polyadenylate-binding protein 2 [K14396]
MNEG_14014: hypothetical protein [K14396]
MNEG_9366: Cleavage and polyadenylation specificity factor subunit 5 [K14397]
MNEG_6883: Uncharacterized protein [K14400]
MNEG_13031: Cleavage and polyadenylation specificity factor subunit 2 [K14402]
MNEG_0425: Cleavage and polyadenylation specificity factor subunit 3 [K14403; EC 3.1.27.-]
MNEG_7910: hypothetical protein [K15542]
MNEG_1738: protein phosphatase 1, catalytic subunit [K06269; EC 3.1.3.16]
MNEG_11572: RNA polymerase II subunit [K15544; EC 3.1.3.16]
MNEG_4202: RNA polymerase II subunit [K15544; EC 3.1.3.16]
MNEG_10207: Cleavage stimulation factor subunit [K14407]
MNEG_10625: hypothetical protein [K14411]
MNEG_10937: DAZ-associated protein 1 [K14411]
MNEG_10950: DAZ-associated protein 1 [K14411]
MNEG_13501: DAZ-associated protein 1 [K14411]
MNEG_5422: CUG-BP- and ETR-3-like factor 4 [K14411]
MNEG_3117: Polyadenylate-binding protein 2 [K13126]
MNEG_9600: hypothetical protein [K13126]
MNEG_3938: hypothetical protein [K03267]
MNEG_13028: putative Regulator of nonsense transcripts 2 [K14327]
MNEG_14279: protein phosphatase 2 (formerly 2A),catalytic subunit [K04382; EC 3.1.3.16]
MNEG_3310: protein phosphatase 2 (formerly 2A), catalytic subunit [K04382; EC 3.1.3.16]
MNEG_11012: Serine/threonine-protein phosphatase 2A regulatory subunit [K03456]
MNEG_4582: Serine/threonine protein phosphatase 2A [K04354]
MNEG_6780: Protein phosphatase PP2A regulatory subunit [K04354]
MNEG_13968: Serine/threonine-protein phosphatase 2Aregulatory subunit B'' subunit gamma [K11583]
MNEG_12306: Serine/threonine protein phosphatase 2A regulatory subunit B' beta isoform [K11584]
MNEG_4206: Serine/threonine protein phosphatase 2A [K11584]
MNEG_11505: hypothetical protein [K06965]

## Related pathways
Nucleocytoplasmic transport; RNA degradation; Spliceosome
